Non-homologous end-joining - Streptomyces ferrugineus
KEGG pathway sfeu03450
Organism: Streptomyces ferrugineus (Prokaryotes > Bacteria > Actinomycetota > Streptomyces)
Genes are placed on KEGG's reference pathway by orthology. The organism may not use every step.
Only part of this genome's gene assignments is listed here.
Class: Genetic Information Processing > Replication and repair

Genes:
  IM697_25440: ATP-dependent DNA ligase [K01971; EC 6.5.1.1]
  ligD (IM697_30100): non-homologous end-joining DNA ligase [K01971; EC 6.5.1.1]
  ligD (IM697_36955): non-homologous end-joining DNA ligase [K01971; EC 6.5.1.1]
  IM697_22010: Ku protein [K10979]
  IM697_36950: Ku protein [K10979]
